L-lysine degradation via saccharopine pathway in Bacillus aquiflavi

Class: Amino-acid degradation. Proteins placed by automatic annotation (unreviewed entries).

Sub-pathway: glutaryl-CoA from L-lysine
Step 6 of 6: dihydrolipoyllysine-residue succinyltransferase (EC 2.3.1.61). Genes: odhB (G4D64_13200, A0A6B3W3E9)
  N(6)-[(R)-dihydrolipoyl]-L-lysyl-[protein] + succinyl-CoA = N(6)-[(R)-S(8)-succinyldihydrolipoyl]-L-lysyl-[protein] + CoA [RHEA:15213]
